Organism: Streptomyces solincola. Proteins placed by automatic annotation (unreviewed entries).

Member: coproporphyrinogen III oxidase (coproporphyrin-forming) (EC 1.3.3.15). Genes: hemG (C6N75_25590, A0A2S9PPW4)
  coproporphyrinogen III + 3 O2 = coproporphyrin III + 3 H2O2 [RHEA:43436]
Member: coproporphyrin ferrochelatase (EC 4.99.1.9). Genes: cpfC (C6N75_01160, A0A2S9Q2Y4)
  Fe-coproporphyrin III + 2 H(+) = coproporphyrin III + Fe(2+) [RHEA:49572]

Pathway: protoheme biosynthesis (porphyrin-containing compound metabolism) in Streptomyces solincola.
